# Tryptophan metabolism - Methyloversatilis sp. RAC08
KEGG pathway metr00380
Organism: Methyloversatilis sp. RAC08 (Prokaryotes > Bacteria > Betaproteobacteria > Methyloversatilis)
Genes are placed on KEGG's reference pathway by orthology. The organism may not use every step.
Class: Metabolism > Amino acid metabolism

Reactions:
3-Hydroxyanthranilate => Cinnavalininate. 2 3-Hydroxyanthranilate + 4 Oxygen <=> Cinnavalininate + 2 Superoxide + 2 Hydrogen peroxide + 2 H+ (R02670, EC 1.11.1.21, 1.11.1.6). Catalysed by catalase: BSY238_1152, BSY238_965; catalase-peroxidase: katG (BSY238_2924).
(Indol-3-yl)acetamide => Indole-3-acetate. (Indol-3-yl)acetamide + H2O <=> Indole-3-acetate + Ammonia (R03096, EC 3.5.1.4). Catalysed by amidase: BSY238_1575, BSY238_1578, BSY238_2106.
3-Indoleacetonitrile => Indole-3-acetate. 3-Indoleacetonitrile + 2 H2O <=> Indole-3-acetate + Ammonia (R03093, EC 3.5.5.1). Catalysed by nitrilase: BSY238_2415.
3-Hydroxykynurenamine => 4,8-Dihydroxyquinoline. 3-Hydroxykynurenamine + Oxygen <=> 4,8-Dihydroxyquinoline + Ammonia + Hydrogen peroxide (R04907, EC 1.4.3.4). Catalysed by monoamine oxidase: BSY238_1199.
2-Oxoadipate => Glutaryl-CoA. 2-Oxoadipate + CoA + NAD+ <=> Glutaryl-CoA + CO2 + NADH + H+ (R01933, EC 1.2.1.-). Catalysed by dihydrolipoyl dehydrogenase: BSY238_2342, lpdA (BSY238_2496), lpdA (BSY238_301); 2-oxoglutarate dehydrogenase E2 component (dihydrolipoamide succinyltransferase): sucB (BSY238_302).
Crotonoyl-CoA => (S)-3-Hydroxybutanoyl-CoA. (S)-3-Hydroxybutanoyl-CoA <=> Crotonoyl-CoA + H2O (R03026, EC 4.2.1.17). Catalysed by 3-hydroxyacyl-CoA dehydrogenase / enoyl-CoA hydratase / 3-hydroxybutyryl-CoA epimerase: BSY238_2421.
(S)-3-Hydroxybutanoyl-CoA => Acetoacetyl-CoA. (S)-3-Hydroxybutanoyl-CoA + NAD+ <=> Acetoacetyl-CoA + NADH + H+ (R01975, EC 1.1.1.35). Catalysed by 3-hydroxyacyl-CoA dehydrogenase / enoyl-CoA hydratase / 3-hydroxybutyryl-CoA epimerase: BSY238_2421.
Acetoacetyl-CoA => Acetyl-CoA. 2 Acetyl-CoA <=> CoA + Acetoacetyl-CoA (R00238, EC 2.3.1.9). Catalysed by acetyl-CoA C-acetyltransferase: BSY238_2420, BSY238_2970, BSY238_3052, BSY238_448.
5-Hydroxykynurenamine => 4,6-Dihydroxyquinoline. 5-Hydroxykynurenamine + H2O + Oxygen <=> 4,6-Dihydroxyquinoline + Ammonia + Hydrogen peroxide + H2O (R04908, EC 1.4.3.4). Catalysed by monoamine oxidase: BSY238_1199.
Serotonin => 5-Hydroxyindoleacetaldehyde. Serotonin + H2O + Oxygen <=> 5-Hydroxyindoleacetaldehyde + Ammonia + Hydrogen peroxide (R02908, EC 1.4.3.4). Catalysed by monoamine oxidase: BSY238_1199.
Tryptamine => Indole-3-acetaldehyde. Tryptamine + H2O + Oxygen <=> Indole-3-acetaldehyde + Ammonia + Hydrogen peroxide (R02173, EC 1.4.3.4). Catalysed by monoamine oxidase: BSY238_1199.
